L-lysine degradation via saccharopine pathway in Calypte anna

Class: Amino-acid degradation. Proteins placed by automatic annotation (unreviewed entries).

Sub-pathway: glutaryl-CoA from L-lysine
Step 1 of 6: saccharopine dehydrogenase (NAD(+), L-glutamate-forming) (EC 1.5.1.9); saccharopine dehydrogenase (NADP(+), L-lysine-forming) (EC 1.5.1.8). Genes: N300_00364 (A0A091HV79)
  L-saccharopine + NAD(+) + H2O = (S)-2-amino-6-oxohexanoate + L-glutamate + NADH + H(+) [RHEA:24520]
  L-saccharopine + NADP(+) + H2O = L-lysine + 2-oxoglutarate + NADPH + H(+) [RHEA:19373]

Not placed at a step:
Other members. Genes: N300_05655 (A0A091HPL6)
